Cytoskeleton organisation > microtubular network > microtubule Tubulin heterodimer formation > CCT-interacting tubulin folding cofactor (PLP3)
Prasinoderma coloniale, MapMan bin assignment (PLAZA 5.0)

Identifier: 20.1.2.3
Parent bin: Cytoskeleton organisation > microtubular network > microtubule Tubulin heterodimer formation

Genes assigned to this bin (1):
- PRCOL_00002644
